Heme A biosynthesis in Chryseomicrobium excrementi

Class: Porphyrin-containing compound metabolism. Proteins placed by automatic annotation (unreviewed entries).

Sub-pathway: heme A from heme O
Step 1 of 1: heme a synthase (EC 1.17.99.9). Genes: ctaA (CQS04_03635, A0A2M9F3D2)
  Fe(II)-heme o + 2 A + H2O = Fe(II)-heme a + 2 AH2 [RHEA:63388]
